Cofactor and Prosthetic Group Biosynthesis in Glaciibacter superstes DSM 21135
Subsystem of EMBL GEMs Glaciibacter superstes DSM 21135, a genome-scale metabolic model of Glaciibacter superstes DSM 21135. It holds 101 reactions and 98 genes.
The model file names no subsystems; reactions are grouped by the subsystem or pathway that their identifiers have in BiGG, VMH, KEGG or MetaCyc, so a group may be only a fragment of its pathway.

- 4-amino-4-deoxychorismate => 4-Aminobenzoate + H+ + Pyruvate in the cytosol. 4-aminobenzoate synthase (EC 4.1.3.38), encoded by WP_022886063.1.
- 4-Aminobenzoate + 6-hydroxymethyl-dihydropterin pyrophosphate => Dihydropteroate + Diphosphate in the cytosol. Dihydropteroate synthase (EC 2.5.1.15), encoded by WP_022883353.1 or WP_022886105.1.
- ATP + Dihydropteroate + L-Glutamate => ADP + 7,8-Dihydrofolate + H+ + Phosphate in the cytosol. Dihydrofolate synthase (EC 6.3.2.17), encoded by WP_022883702.1 or WP_022885237.1.
- 7,8-Dihydrofolate + H+ + NADPH <=> NADP+ + 5,6,7,8-Tetrahydrofolate in the cytosol. Dihydrofolate reductase (EC 1.5.1.3), encoded by WP_022886426.1.
- Glyceraldehyde 3-phosphate + H+ + Pyruvate => CO2 + 1-deoxy-D-xylulose 5-phosphate in the cytosol. 1-deoxy-D-xylulose 5-phosphate synthase (EC 2.2.1.7), encoded by WP_022885186.1.
- 1-deoxy-D-xylulose 5-phosphate + H+ + NADPH => 2-C-methyl-D-erythritol 4-phosphate + NADP+ in the cytosol. 1-deoxy-D-xylulose reductoisomerase (EC 1.1.1.267), encoded by WP_022884186.1.
- 2-C-methyl-D-erythritol 4-phosphate + CTP + H+ => 4-(cytidine 5'-diphospho)-2-C-methyl-D-erythritol + Diphosphate in the cytosol. 2-C-methyl-D-erythritol 4-phosphate cytidylyltransferase (EC 2.7.7.60), no gene assigned.
- 4-(cytidine 5'-diphospho)-2-C-methyl-D-erythritol + ATP => 2-phospho-4-(cytidine 5'-diphospho)-2-C-methyl-D-erythritol + ADP + H+ in the cytosol. 4-(cytidine 5'-diphospho)-2-C-methyl-D-erythritol kinase (EC 2.7.1.148), encoded by WP_022886618.1.
- 2-phospho-4-(cytidine 5'-diphospho)-2-C-methyl-D-erythritol => 2-C-methyl-D-erythritol 2,4-cyclodiphosphate + CMP in the cytosol. 2-C-methyl-D-erythritol 2,4-cyclodiphosphate synthase (EC 4.6.1.12), encoded by WP_022886082.1.
- 2-C-methyl-D-erythritol 2,4-cyclodiphosphate + NADH => 1-hydroxy-2-methyl-2-(E)-butenyl 4-diphosphate + H2O + NAD+ in the cytosol. 2C-methyl-D-erythritol 2,4 cyclodiphosphate dehydratase, encoded by WP_051147204.1.
- H+ + 1-hydroxy-2-methyl-2-(E)-butenyl 4-diphosphate + NADH => Dimethylallyl diphosphate + H2O + NAD+ in the cytosol. 1-hydroxy-2-methyl-2-(E)-butenyl 4-diphosphate reductase (dmpp) (EC 1.17.1.2), encoded by WP_022885100.1 or WP_026851822.1.
- Dimethylallyl diphosphate + Isopentenyl diphosphate => Geranyl diphosphate + Diphosphate in the cytosol. Dimethylallyltranstransferase (EC 2.5.1.1), encoded by WP_022883887.1 or WP_022884645.1.
- Geranyl diphosphate + Isopentenyl diphosphate => Farnesyl diphosphate + Diphosphate in the cytosol. Geranyltranstransferase (EC 2.5.1.10), encoded by WP_022883887.1 or WP_022884645.1 or WP_022886697.1.
- Farnesyl diphosphate + H2O + Protoheme => Heme O + Diphosphate in the cytosol. Heme O synthase (EC 2.5.1.-), encoded by WP_022885671.1.
- Farnesyl diphosphate + 5 Isopentenyl diphosphate => All-trans-Octaprenyl diphosphate + 5 Diphosphate in the cytosol. Octaprenyl pyrophosphate synthase (EC 2.5.1.90), encoded by WP_022884645.1.
- 1,4-Dihydroxy-2-naphthoate + All-trans-Octaprenyl diphosphate => 2-Demethylmenaquinone 8 + CO2 + H+ + Diphosphate in the cytosol. 1,4-dihydroxy-2-naphthoate octaprenyltransferase, encoded by WP_022884665.1.
- 2-Demethylmenaquinone 8 + S-Adenosyl-L-methionine => S-Adenosyl-L-homocysteine + H+ + Menaquinone 8 in the cytosol. S-adenosylmethione:2-demethylmenaquinone methyltransferase, encoded by WP_022884600.1.
- L-Aspartate + Menaquinone 8 => H+ + Iminoaspartate + Menaquinol 8 in the cytosol. L-aspartate oxidase, encoded by WP_022886241.1.
- Dihydroxyacetone phosphate + Iminoaspartate => 2 H2O + Phosphate + Quinolinate in the cytosol. Quinolinate synthase (EC 2.5.1.72), encoded by WP_022886242.1.
- 2 H+ + 5-Phospho-alpha-D-ribose 1-diphosphate + Quinolinate => CO2 + Nicotinate D-ribonucleotide + Diphosphate in the cytosol. Nicotinate-nucleotide diphosphorylase (carboxylating) (EC 2.4.2.19), encoded by WP_022886240.1.
- H+ + 1-hydroxy-2-methyl-2-(E)-butenyl 4-diphosphate + NADH => H2O + Isopentenyl diphosphate + NAD+ in the cytosol. 1-hydroxy-2-methyl-2-(E)-butenyl 4-diphosphate reductase (ipdp) (EC 1.17.1.2), encoded by WP_022885100.1 or WP_026851822.1.
- ATP + L-Cysteine + 1-deoxy-D-xylulose 5-phosphate + L-Tyrosine => 4-Methyl-5-(2-phosphoethyl)-thiazole + L-Alanine + AMP + CO2 + H+ + H2O + Diphosphate + 4-Hydroxy-benzyl alcohol in the cytosol. Thiazole phosphate synthesis, encoded by WP_022886889.1 or WP_026851867.1.
- 2-Methyl-4-amino-5-hydroxymethylpyrimidine diphosphate + 4-Methyl-5-(2-phosphoethyl)-thiazole + H+ => Diphosphate + Thiamin monophosphate in the cytosol. Thiamine-phosphate diphosphorylase (EC 2.5.1.3), encoded by WP_022886892.1.
- ATP + Thiamin monophosphate => ADP + Thiamine diphosphate in the cytosol. Thiamine-phosphate kinase (EC 2.7.4.16), encoded by WP_022886500.1.
- 2-Oxoglutarate + H+ + Thiamine diphosphate => CO2 + Succinate semialdehyde-thiamin diphosphate anion in the cytosol. 2-oxoglutarate decarboxylase (EC 4.1.1.71), encoded by WP_022884660.1.
- Isochorismate + Succinate semialdehyde-thiamin diphosphate anion => 2-Succinyl-6-hydroxy-2,4-cyclohexadiene-1-carboxylate + Pyruvate + Thiamine diphosphate in the cytosol. 2-succinyl-6-hydroxy-2,4-cyclohexadiene 1-carboxylate synthase, encoded by WP_022884660.1.
- 2-Succinyl-6-hydroxy-2,4-cyclohexadiene-1-carboxylate => H2O + O-Succinylbenzoate in the cytosol. O-succinylbenzoate-CoA synthase (EC 4.2.1.113), encoded by WP_022884672.1 or WP_022885617.1.
- ATP + CoA + O-Succinylbenzoate => AMP + Diphosphate + O-Succinylbenzoyl-CoA in the cytosol. O-succinylbenzoate-CoA ligase (EC 6.2.1.26), encoded by WP_022884666.1 or WP_022885479.1.
- O-Succinylbenzoyl-CoA => CoA + 1,4-Dihydroxy-2-naphthoate in the cytosol. Naphthoate synthase (EC 4.1.3.36), encoded by WP_022884667.1.
- L-Aspartate + H+ => Beta-Alanine + CO2 in the cytosol. Aspartate 1-decarboxylase (EC 4.1.1.15), encoded by WP_022887621.1 or WP_026851985.1.
- Beta-Alanine + ATP + (R)-Pantoate => AMP + H+ + (R)-Pantothenate + Diphosphate in the cytosol. Pantothenate synthase (EC 6.3.2.1), encoded by WP_022883662.1 or WP_026851053.1.
- ATP + (R)-Pantothenate => D-4'-Phosphopantothenate + ADP + H+ in the cytosol. Pantothenate kinase (EC 2.7.1.33), encoded by WP_022885931.1.
- D-4'-Phosphopantothenate + CTP + L-Cysteine => N-((R)-4-Phosphopantothenoyl)-L-cysteine + CMP + H+ + Diphosphate in the cytosol. Phosphopantothenate-cysteine ligase (EC 6.3.2.5), encoded by WP_022885129.1.
- N-((R)-4-Phosphopantothenoyl)-L-cysteine + H+ => CO2 + Pantetheine 4'-phosphate in the cytosol. Phosphopantothenoylcysteine decarboxylase (EC 4.1.1.36), encoded by WP_022885129.1.
- ATP + H+ + Pantetheine 4'-phosphate => Dephospho-CoA + Diphosphate in the cytosol. Pantetheine-phosphate adenylyltransferase (EC 2.7.7.3), encoded by WP_022886496.1.
- ATP + Dephospho-CoA => ADP + CoA + H+ in the cytosol. Dephospho-CoA kinase (EC 2.7.1.24), encoded by WP_022885098.1.
- L-Aspartate + Ubiquinone-8 => H+ + Iminoaspartate + Ubiquinol-8 in the cytosol. L-aspartate oxidase, encoded by WP_022886241.1.
- L-Aspartate + Fumarate => H+ + Iminoaspartate + Succinate in the cytosol. L-aspartate oxidase (EC 1.5.99), encoded by WP_022886241.1 or WP_026851060.1.
- L-Aspartate + O2 => H+ + Hydrogen peroxide + Iminoaspartate in the cytosol. L-aspartate oxidase (EC 1.4.3.16), encoded by WP_022886241.1.
- D-Ribulose 5-phosphate => 3,4-dihydroxy-2-butanone 4-phosphate + Formate + H+ in the cytosol. 3,4-Dihydroxy-2-butanone-4-phosphate synthase (EC 4.1.99.12), encoded by WP_022884865.1.
- 4-(1-D-Ribitylamino)-5-aminouracil + 3,4-dihydroxy-2-butanone 4-phosphate => 6,7-Dimethyl-8-(1-D-ribityl)lumazine + 2 H2O + Phosphate in the cytosol. Riboflavin synthase (EC 2.5.1.78), encoded by WP_022884864.1 and WP_022884866.1.
- 2 6,7-Dimethyl-8-(1-D-ribityl)lumazine => 4-(1-D-Ribitylamino)-5-aminouracil + Riboflavin in the cytosol. Riboflavin synthase (EC 2.5.1.9), encoded by WP_022884864.1 and WP_022884866.1.
- ATP + Riboflavin => ADP + FMN + H+ in the cytosol. Riboflavin kinase (EC 2.7.1.26), encoded by WP_026851235.1 or WP_051147314.1.
- ATP + FMN + H+ => FAD + Diphosphate in the cytosol. FMN adenylyltransferase (EC 2.7.7.2), encoded by WP_026851235.1.
- FMN + H+ + NADH => Reduced FMN + NAD+ in the cytosol. FMN reductase (EC 1.5.1.42), encoded by WP_022883734.1 or WP_022886194.1 or WP_022887381.1.
- FMN + H+ + NADPH => Reduced FMN + NADP+ in the cytosol. FMN reductase (EC 1.5.1.39), encoded by WP_022883734.1 or WP_022886194.1.
- ATP + 1-deoxy-D-xylulose => ADP + 1-deoxy-D-xylulose 5-phosphate + H+ in the cytosol. 1-Deoxy-D-xylulose kinase (EC 2.7.1), encoded by WP_022885734.1 or WP_022885922.1.
- D-Erythrose 4-phosphate + H2O + NAD+ <=> 4-Phospho-D-erythronate + 2 H+ + NADH in the cytosol. Erythrose 4-phosphate dehydrogenase (EC 1.2.1.72), no gene assigned.
- 4-Phospho-D-erythronate + NAD+ <=> H+ + NADH + 2-Oxo-3-hydroxy-4-phosphobutanoate in the cytosol. Erythronate 4-phosphate (4per) dehydrogenase (EC 1.1.1.290), encoded by WP_033372995.1.
- L-Glutamate + 2-Oxo-3-hydroxy-4-phosphobutanoate <=> 2-Oxoglutarate + O-Phospho-4-hydroxy-L-threonine in the cytosol. O-Phospho-4-hydroxy-L-threonine:2-oxoglutarate aminotransferase (EC 2.6.1.52), encoded by WP_022886111.1.
- H2O + O-Phospho-4-hydroxy-L-threonine => 4-Hydroxy-L-threonine + Phosphate in the cytosol. 4-Hydroxy-L-threonine synthase (EC 4.2.3.1), encoded by WP_022884243.1.
- ATP + GDP => AMP + H+ + Guanosine 3',5'-bis(diphosphate) in the cytosol. GDP diphosphokinase (EC 2.7.6.5), no gene assigned.
- H2O + Guanosine 3',5'-bis(diphosphate) => GDP + Diphosphate in the cytosol. Guanosine-3',5'-bis(diphosphate) 3'-diphosphatase (EC 3.1.7.2), encoded by WP_026851806.1.
- Oxidized glutathione + H+ + NADPH <=> 2 Reduced glutathione + NADP+ in the cytosol. Glutathione oxidoreductase (EC 1.8.1.7), encoded by WP_022887611.1.
- Reduced glutathione + H2O => Cys-Gly + L-Glutamate in the periplasm. Glutathione hydralase (periplasmic) (EC 3.4.19, 3.4.19.13), encoded by WP_051147243.1.
- GTP + H2O => 2-Amino-4-hydroxy-6-(erythro-1,2,3-trihydroxypropyl)dihydropteridine triphosphate + Formate + H+ in the cytosol. GTP cyclohydrolase I (EC 3.5.4.16), encoded by WP_022883354.1 or WP_022886103.1.
- 2-Amino-4-hydroxy-6-(erythro-1,2,3-trihydroxypropyl)dihydropteridine triphosphate + H2O => Dihydroneopterin monophosphate + H+ + Diphosphate in the cytosol. Dihydroneopterin triphosphate pyrophosphatase (EC 3.6.1.67), encoded by WP_022883471.1 or WP_022884114.1 or WP_033373324.1.
- Dihydroneopterin monophosphate + H2O => Dihydroneopterin + Phosphate in the cytosol. Dihydroneopterin monophosphate dephosphorylase (EC 3.6.1.-), encoded by WP_022883471.1 or WP_033373324.1.
- Dihydroneopterin <=> 6-hydroxymethyl dihydropterin + Glycolaldehyde in the cytosol. Dihydroneopterin aldolase reversible (EC 4.1.2.25), encoded by WP_084696955.1.
- 6-hydroxymethyl dihydropterin + ATP => 6-hydroxymethyl-dihydropterin pyrophosphate + AMP + H+ in the cytosol. 6-hydroxymethyl-dihydropterin pyrophosphokinase (EC 2.7.6.3), encoded by WP_084696954.1.
- GTP + 3 H2O => 2,5-Diamino-6-(ribosylamino)-4-(3H)-pyrimidinone 5'-phosphate + Formate + 2 H+ + Diphosphate in the cytosol. GTP cyclohydrolase II (25drapp) (EC 3.5.4.25), encoded by WP_022884865.1.
- 2,5-Diamino-6-(ribosylamino)-4-(3H)-pyrimidinone 5'-phosphate + H+ + H2O => 5-Amino-6-(5'-phosphoribosylamino)uracil + Ammonium in the cytosol. Diaminohydroxyphosphoribosylaminopryrimidine deaminase (25drapp) (EC 3.5.4.26), encoded by WP_084697135.1.
- 5-Amino-6-(5'-phosphoribosylamino)uracil + H+ + NADPH => 5-Amino-6-(5'-phosphoribitylamino)uracil + NADP+ in the cytosol. 5-amino-6-(5-phosphoribosylamino)uracil reductase (EC 1.1.1.193), encoded by WP_022886106.1.
- 5-Amino-6-(5'-phosphoribitylamino)uracil + H2O => 4-(1-D-Ribitylamino)-5-aminouracil + Phosphate in the cytosol. Pyrimidine phosphatase (EC 3.1.3.-), no gene assigned.
- ATP + GTP => AMP + Guanosine 3'-diphosphate 5'-triphosphate + H+ in the cytosol. GTP diphosphokinase (EC 2.7.6.5), encoded by WP_022885158.1 or WP_084697090.1.
- Guanosine 3'-diphosphate 5'-triphosphate + H2O => GTP + Diphosphate in the cytosol. Guanosine 3'-diphosphate 5'-triphosphate 3'-diphosphatase (EC 3.1.7.2), encoded by WP_026851806.1.
- 4-Amino-5-hydroxymethyl-2-methylpyrimidine + ATP => 4-Amino-2-methyl-5-phosphomethylpyrimidine + ADP + H+ in the cytosol. Hydroxymethylpyrimidine kinase (ATP) (EC 2.7.1.49), encoded by WP_084697499.1.
- 4-Amino-2-methyl-5-phosphomethylpyrimidine + ATP => 2-Methyl-4-amino-5-hydroxymethylpyrimidine diphosphate + ADP in the cytosol. Phosphomethylpyrimidine kinase (EC 2.7.4.7), encoded by WP_084697499.1.
- Chorismate <=> Isochorismate in the cytosol. Isochorismate synthase (EC 5.4.4.2), encoded by WP_084697092.1.
- H2O + Isochorismate => 2,3-Dihydro-2,3-dihydroxybenzoate + Pyruvate in the cytosol. Isochorismatase (EC 3.3.2.1), no gene assigned.
- 2,3-Dihydro-2,3-dihydroxybenzoate + NAD+ <=> 2,3-Dihydroxybenzoate + H+ + NADH in the cytosol. 2,3-dihydro-2,3-dihydroxybenzoate dehydrogenase (EC 1.3.1.28), encoded by WP_022886775.1 or WP_022887391.1.
- 2,3-Dihydroxybenzoate + ATP => (2,3-Dihydroxybenzoyl)adenylate + Diphosphate in the cytosol. 2,3-dihydroxybenzoate adenylate synthase (EC 2.7.7.58), no gene assigned.
- 3 (2,3-Dihydroxybenzoyl)adenylate + 3 L-seryl-AMP => 6 AMP + Enterochelin + 9 H+ in the cytosol. Enterochelin synthase, encoded by WP_022885895.1 or WP_022886740.1.
- 3 (2,3-Dihydroxybenzoyl)adenylate + 3 L-seryl-AMP => 6 AMP + Enterochelin + 6 H+ in the cytosol. Enterochelin synthase, encoded by WP_022886740.1.
- 3-Methyl-2-oxobutanoate + H2O + 5,10-Methylenetetrahydrofolate => 2-Dehydropantoate + 5,6,7,8-Tetrahydrofolate in the cytosol. 3-methyl-2-oxobutanoate hydroxymethyltransferase (EC 2.1.2.11), encoded by WP_022884010.1.
- 2-Dehydropantoate + H+ + NADPH => NADP+ + (R)-Pantoate in the cytosol. 2-dehydropantoate 2-reductase (EC 1.1.1.169), encoded by WP_022884153.1 or WP_022886544.1.
- H2O + NAD+ => AMP + 2 H+ + NMN in the cytosol. NAD diphosphatase (EC 3.6.1.9), encoded by WP_022883493.1 or WP_022886220.1 or WP_022886434.1.
- H2O + NMN => H+ + Nicotinamide + Alpha-D-Ribose 5-phosphate in the cytosol. NMN nucleosidase (EC 3.2.2.14), no gene assigned.
- H2O + Nicotinamide => Nicotinate + Ammonium in the cytosol. Nicotinamidase (EC 3.5.1.19), encoded by WP_022884831.1 or WP_022885461.1.
- ATP + NAD+ => ADP + H+ + NADP+ in the cytosol. NAD kinase (EC 2.7.1.23), encoded by WP_022883647.1.
- ATP + Deamino-NAD+ + Ammonium => AMP + H+ + NAD+ + Diphosphate in the cytosol. NAD synthase (nh3) (EC 6.3.1.5), encoded by WP_022886338.1.
- ATP + N Ribosylnicotinamide C11H15N2O5 => ADP + H+ + NMN in the cytosol. Ribosylnicotinamide kinase (EC 2.7.1.22), encoded by WP_022884609.1.
- ATP + H+ + L-Serine <=> Diphosphate + L-seryl-AMP in the cytosol. (L-seryl)adenylate synthase, encoded by WP_051147443.1.
- Coproporphyrinogen III + 2 H+ + O2 => 2 CO2 + 2 H2O + Protoporphyrinogen IX in the cytosol. Coproporphyrinogen oxidase (O2 required) (EC 1.3.3.3), encoded by WP_022883940.1.
- 1.5 O2 + Protoporphyrinogen IX => 3 H2O + Protoporphyrin in the cytosol. Protoporphyrinogen oxidase (aerobic) (EC 1.3.3.4), encoded by WP_022886914.1 or WP_026851259.1.
- Fe2+ + Protoporphyrin => 2 H+ + Protoheme in the cytosol. Ferrochelatase (EC 4.99.1.1), encoded by WP_084697491.1.
- L-Glutamate 1-semialdehyde <=> 5-Amino-4-oxopentanoate in the cytosol. Glutamate-1-semialdehyde aminotransferase (EC 5.4.3.8), encoded by WP_026851860.1.
- 2 5-Amino-4-oxopentanoate => H+ + 2 H2O + Porphobilinogen in the cytosol. Porphobilinogen synthase (EC 4.2.1.24), encoded by WP_022886868.1.
- H2O + 4 Porphobilinogen => Hydroxymethylbilane + 4 Ammonium in the cytosol. Hydroxymethylbilane synthase (EC 4.3.1.8), encoded by WP_026851861.1.
- Hydroxymethylbilane => H2O + Uroporphyrinogen III in the cytosol. Uroporphyrinogen-III synthase (EC 4.2.1.75), encoded by WP_022886869.1.
- 2 S-Adenosyl-L-methionine + Uroporphyrinogen III => 2 S-Adenosyl-L-homocysteine + Dihydrosirohydrochlorin + H+ in the cytosol. Uroporphyrinogen methyltransferase (EC 2.1.1.107), encoded by WP_022886473.1.
- Dihydrosirohydrochlorin + NAD+ => H+ + NADH + Sirohydrochlorin in the cytosol. Sirohydrochlorin dehydrogenase (NAD) (EC 1.3.1.76), encoded by WP_022886473.1.
- Fe2+ + Sirohydrochlorin => 3 H+ + Siroheme in the cytosol. Sirohydrochlorin ferrochelatase (EC 4.99.1.4), encoded by WP_022886473.1.
- Dihydrosirohydrochlorin + NAD+ => H+ + NADH + Sirohydrochlorin 2 in the cytosol. SHCHD3, encoded by WP_022886473.1.
- 4 H+ + Uroporphyrinogen III => 4 CO2 + Coproporphyrinogen III in the cytosol. Uroporphyrinogen decarboxylase (uroporphyrinogen III) (EC 4.1.1.37), encoded by WP_022886915.1.
- L-Glutamyl-tRNA(Glu) + H+ + NADPH => L-Glutamate 1-semialdehyde + NADP+ + TRNA (Glu) in the cytosol. Glutamyl-tRNA reductase (EC 1.2.1.70), encoded by WP_022887538.1.
- ATP + L-Glutamate + TRNA (Glu) => AMP + L-Glutamyl-tRNA(Glu) + Diphosphate in the cytosol. Glutamyl-tRNA synthetase (EC 6.1.1.24), no gene assigned.
- H2O + Pyridoxamine 5'-phosphate => Phosphate + Pyridoxamine in the cytosol. Hypothetical enyme (EC 3.1.3.74), encoded by WP_022887509.1.
- ATP + Pyridoxamine => ADP + H+ + Pyridoxamine 5'-phosphate in the cytosol. Pyridoxamine kinase (EC 2.7.1.35), no gene assigned.
- H2O + Pyridoxine 5'-phosphate => Phosphate + Pyridoxine in the cytosol. Pyridoxine 5-phosphate phosphatase (EC 3.1.3.74), encoded by WP_022887509.1.
- ATP + Pyridoxine => ADP + H+ + Pyridoxine 5'-phosphate in the cytosol. Pyridoxine kinase (EC 2.7.1.35), no gene assigned.

Genes: WP_022884243.1, WP_022886063.1, WP_022884600.1, WP_022886106.1, WP_022887621.1, WP_026851985.1, WP_022886241.1, WP_026851060.1, WP_022886618.1, WP_022883940.1, WP_022884865.1, WP_022886775.1, WP_022887391.1, WP_022886426.1, WP_022883702.1, WP_022885237.1, WP_022884665.1, WP_084696955.1, WP_084697135.1, WP_022883353.1, WP_022886105.1, WP_022883887.1, WP_022884645.1, WP_022885100.1, WP_026851822.1, WP_022883471.1, WP_033373324.1, WP_022884114.1, WP_022885098.1, WP_022884153.1, WP_022886544.1, WP_022884186.1, WP_022885186.1, WP_022885734.1, WP_022885922.1, WP_022885895.1, WP_022886740.1, WP_084697491.1, WP_026851235.1, WP_022883734.1, WP_022886194.1, WP_022887381.1, WP_026851860.1, WP_026851806.1, WP_022887538.1, WP_022886697.1, WP_022887611.1, WP_051147243.1, WP_022883354.1, WP_022886103.1, WP_022885158.1, WP_084697090.1, WP_022885671.1, WP_026851861.1, WP_084697499.1, WP_084696954.1, WP_022887509.1, WP_084697092.1, WP_051147204.1, WP_022886082.1, WP_022884010.1, WP_022883493.1, WP_022886220.1, WP_022886434.1, WP_022883647.1, WP_022886338.1, WP_022884831.1, WP_022885461.1, WP_022886240.1, WP_022884667.1, WP_022886111.1, WP_022884660.1, WP_022883662.1, WP_026851053.1, WP_033372995.1, WP_022885931.1, WP_022886868.1, WP_022885129.1, WP_022886914.1, WP_026851259.1, WP_022886496.1, WP_022886242.1, WP_051147314.1, WP_022884864.1, WP_022884866.1, WP_022884609.1, WP_051147443.1, WP_022886473.1, WP_022884666.1, WP_022885479.1, WP_022884672.1, WP_022885617.1, WP_022886889.1, WP_026851867.1, WP_022886500.1, WP_022886892.1, WP_022886869.1, WP_022886915.1